L-lysine biosynthesis via AAA pathway in Arenibacter nanhaiticus

Class: Amino-acid biosynthesis. Proteins placed by automatic annotation (unreviewed entries).

Sub-pathway: L-lysine from L-alpha-aminoadipate (fungal route)
Step 3 of 3: saccharopine dehydrogenase (NAD(+), L-lysine-forming) (EC 1.5.1.7). Genes: SAMN04487911_12347 (A0A1M6JWU9)
  L-saccharopine + NAD(+) + H2O = L-lysine + 2-oxoglutarate + NADH + H(+) [RHEA:12440]
